One subsystem of EMBL GEMs Kineococcus radiotolerans SRS30216 ATCC BAA 149, a genome-scale metabolic model of Kineococcus radiotolerans SRS30216 ATCC BAA 149: 12 reactions and 21 genes.
The model file names no subsystems; reactions are grouped by the subsystem or pathway that their identifiers have in BiGG, VMH, KEGG or MetaCyc, so a group may be only a fragment of its pathway.

1. Calcium transport via ABC system, EC 3.6.3.8
   ATP [cytosol] + H2O [cytosol] + Calcium [extracellular space] → ADP [cytosol] + Calcium [cytosol] + H+ [cytosol] + Phosphate [cytosol]

2. Cytochrome oxidase bd (ubiquinol-8: 2 protons)
   2 H+ [cytosol] + 0.5 O2 [cytosol] + Ubiquinol-8 [cytosol] → H2O [cytosol] + Ubiquinone-8 [cytosol] + 2 H+ [extracellular space]
   Genes: WP_011981733.1 and WP_011981734.1 and WP_011981735.1 and WP_012084280.1

3. Glucose dehydrogenase (ubiquinone-8 as acceptor) (periplasm)
   Ubiquinone-8 [cytosol] + D-Glucose [periplasm] + H2O [periplasm] → Ubiquinol-8 [cytosol] + D-Gluconate [periplasm] + H+ [periplasm]
   Genes: WP_012084333.1

4. L-Lactate dehydrogenase (ubiquinone), EC 1.1.2.3
   L-Lactate + Ubiquinone-8 → Pyruvate + Ubiquinol-8  (cytosol)
   Genes: WP_012084265.1

5. L-Lactate dehydrogenase (menaquinone), EC 1.1.2.3
   L-Lactate + Menaquinone 8 → Menaquinol 8 + Pyruvate  (cytosol)
   Genes: WP_012084265.1

6. NADH dehydrogenase (menaquinone-8 & 0 protons)
   H+ + Menaquinone 8 + NADH → Menaquinol 8 + NAD+  (cytosol)
   Genes: WP_012084308.1

7. NADPH Quinone Reductase (Ubiquinone-8)
   H+ + NADPH + Ubiquinone-8 → NADP+ + Ubiquinol-8  (cytosol)
   Genes: WP_012084621.1

8. NADPH Quinone Reductase (Menaquinone-8)
   H+ + Menaquinone 8 + NADPH → Menaquinol 8 + NADP+  (cytosol)
   Genes: WP_012084308.1

9. QRr
   H+ + NADPH + Ubiquinone → NADP+ + Ubiquinol  (cytosol)
   Genes: WP_012085378.1

10. Thioredoxin reductase (NADPH), EC 1.8.1.9
   H+ + NADPH + Oxidized thioredoxin → NADP+ + Reduced thioredoxin  (cytosol)
   Genes: WP_012084816.1 or WP_012085166.1 or WP_012085703.1 or WP_041292383.1 or WP_049821559.1

11. CYO1a
   2 H+ [cytosol] + 2 Ferricytochrome c [cytosol] + Ubiquinol [cytosol] → 2 H+ [extracellular space] + 2 Ferrocytochrome c C42H53FeN8O6S2 [cytosol] + Ubiquinone [cytosol]
   Genes: WP_012087025.1 and WP_012087026.1 and WP_012087027.1

12. CYO1b
   0.5 O2 + 2 Ferrocytochrome c C42H53FeN8O6S2 → H2O + 2 Ferricytochrome c  (cytosol)
   Genes: WP_012087019.1 and WP_012087020.1 and WP_012087028.1 and WP_012087369.1

Genes: WP_012087025.1, WP_012087026.1, WP_012087027.1, WP_012087019.1, WP_012087020.1, WP_012087028.1, WP_012087369.1, WP_011981733.1, WP_011981734.1, WP_011981735.1, WP_012084280.1, WP_012084333.1, WP_012084265.1, WP_012084308.1, WP_012084621.1, WP_012085378.1, WP_012084816.1, WP_012085166.1, WP_012085703.1, WP_041292383.1, WP_049821559.1

Subsystem: Oxidative Phosphorylation